EMBL GEMs Gordonia effusa NBRC 100432: Threonine and Lysine Metabolism
Organism: Gordonia effusa NBRC 100432
14 reactions and 16 genes.
The model file names no subsystems; reactions are grouped by the subsystem or pathway that their identifiers have in BiGG, VMH, KEGG or MetaCyc, so a group may be only a fragment of its pathway.

1. Aspartate kinase, EC 2.7.2.4
   L-Aspartate + ATP ⇌ 4-Phospho-L-aspartate + ADP  (cytosol)
   Genes: WP_007318219.1

2. Aspartate-semialdehyde dehydrogenase, EC 1.2.1.11
   L-Aspartate 4-semialdehyde + NADP+ + Phosphate ⇌ 4-Phospho-L-aspartate + H+ + NADPH  (cytosol)
   Genes: WP_007318218.1

3. L-allo-threonine dehydrogenase, EC 1.1.1.381
   L-Allo-threonine + NADP+ ⇌ L-2-Amino-3-oxobutanoate + H+ + NADPH  (cytosol)
   Genes: WP_007316817.1

4. Homoserine dehydrogenase (NADPH), EC 1.1.1.3
   L-Homoserine + NADP+ ⇌ L-Aspartate 4-semialdehyde + H+ + NADPH  (cytosol)
   Genes: WP_007316253.1

5. Dihydrodipicolinate synthase
   L-Aspartate 4-semialdehyde + Pyruvate → 2,3-Dihydrodipicolinate + H+ + 2 H2O  (cytosol)
   Genes: WP_007319495.1 or WP_040525113.1

6. Dihydrodipicolinate reductase (NADPH), EC 1.3.1.26
   2,3-Dihydrodipicolinate + H+ + NADPH → NADP+ + 2,3,4,5-Tetrahydrodipicolinate  (cytosol)
   Genes: WP_007318445.1

7. Tetrahydrodipicolinate succinylase, EC 2.3.1.117
   H2O + Succinyl-CoA + 2,3,4,5-Tetrahydrodipicolinate → CoA + N-Succinyl-2-L-amino-6-oxoheptanedioate  (cytosol)
   Genes: WP_083837400.1

8. Succinyldiaminopimelate transaminase, EC 2.6.1.17
   2-Oxoglutarate + N-Succinyl-LL-2,6-diaminoheptanedioate ⇌ L-Glutamate + N-Succinyl-2-L-amino-6-oxoheptanedioate  (cytosol)
   Genes: WP_007320207.1 or WP_050949920.1

9. Homoserine kinase, EC 2.7.1.39
   ATP + L-Homoserine → ADP + H+ + O-Phospho-L-homoserine  (cytosol)
   Genes: WP_007316251.1

10. Threonine synthase, EC 4.2.3.1
   H2O + O-Phospho-L-homoserine → Phosphate + L-Threonine  (cytosol)
   Genes: WP_007316252.1

11. Succinyl-diaminopimelate desuccinylase, EC 3.5.1.18
   H2O + N-Succinyl-LL-2,6-diaminoheptanedioate → LL-2,6-Diaminoheptanedioate + Succinate  (cytosol)
   Genes: WP_007320204.1

12. Diaminopimelate epimerase, EC 5.1.1.7
   LL-2,6-Diaminoheptanedioate ⇌ Meso-2,6-Diaminoheptanedioate  (cytosol)
   Genes: WP_007317294.1

13. Diaminopimelate decarboxylase, EC 4.1.1.20
   Meso-2,6-Diaminoheptanedioate + H+ → CO2 + L-Lysine  (cytosol)
   Genes: WP_007316254.1

14. Lysine decarboxylase, EC 4.1.1.18
   H+ + L-Lysine → 1,5-Diaminopentane + CO2  (cytosol)
   Genes: WP_007319666.1

Genes: WP_007318218.1, WP_007318219.1, WP_007316817.1, WP_007316254.1, WP_007317294.1, WP_007318445.1, WP_007319495.1, WP_040525113.1, WP_007316253.1, WP_007316251.1, WP_007319666.1, WP_007320204.1, WP_007320207.1, WP_050949920.1, WP_083837400.1, WP_007316252.1